Organism: Acetanaerobacterium elongatum. Proteins placed by automatic annotation (unreviewed entries).

Sub-pathway: FAD from FMN
Step 1 of 1: FAD synthase (EC 2.7.7.2); riboflavin kinase (EC 2.7.1.26). Genes: SAMN05192585_10668 (A0A1G9WN85)
  FMN + ATP + H(+) = FAD + diphosphate [RHEA:17237]
  riboflavin + ATP = FMN + ADP + H(+) [RHEA:14357]

Pathway: FAD biosynthesis (cofactor biosynthesis) in Acetanaerobacterium elongatum.
